A KEGG organism pathway
Organism: Corynebacterium macclintockiae (Prokaryotes > Bacteria > Actinomycetota > Corynebacterium)
Derived from the reference map by orthology, which does not show that the pathway is active here.
Only part of this genome's gene assignments is listed here.

Reactions:
* D-Fructose 6-phosphate => D-Fructose 1,6-bisphosphate. ATP + D-Fructose 6-phosphate <=> ADP + D-Fructose 1,6-bisphosphate (R00756, EC 2.7.1.11). Catalysed by ATP-dependent phosphofructokinase / diphosphate-dependent phosphofructokinase: ACMX9P_04020.
* D-Fructose 1,6-bisphosphate => D-Fructose 6-phosphate. D-Fructose 1,6-bisphosphate + H2O <=> D-Fructose 6-phosphate + Orthophosphate (R00762, EC 3.1.3.11). Catalysed by fructose-1,6-bisphosphatase II: glpX (ACMX9P_03290).
* D-Fructose 6-phosphate <=> D-Fructose 1,6-bisphosphate. Diphosphate + D-Fructose 6-phosphate <=> Orthophosphate + D-Fructose 1,6-bisphosphate (R00764, EC 2.7.1.90). Catalysed by ATP-dependent phosphofructokinase / diphosphate-dependent phosphofructokinase: ACMX9P_04020.
* D-Fructose 1,6-bisphosphate <=> D-Glyceraldehyde 3-phosphate. D-Fructose 1,6-bisphosphate <=> Glycerone phosphate + D-Glyceraldehyde 3-phosphate (R01068, EC 4.1.2.13). Catalysed by fructose-bisphosphate aldolase, class II: fbaA (ACMX9P_09520).
* D-Glyceraldehyde 3-phosphate <=> Glycerone phosphate (R01015, EC 5.3.1.1). Catalysed by triosephosphate isomerase (TIM): tpiA (ACMX9P_05480).
* D-Fructose 1-phosphate <=> Glycerone phosphate + D-Glyceraldehyde (R02568, EC 4.1.2.13). Catalysed by fructose-bisphosphate aldolase, class II: fbaA.

The pathway described above: Fructose and mannose metabolism - Corynebacterium macclintockiae
KEGG pathway cmal00051
Class: Metabolism > Carbohydrate metabolism
